Terpenoid backbone biosynthesis - Brevibacillus gelatini
KEGG pathway bgel00900
Organism: Brevibacillus gelatini (Prokaryotes > Bacteria > Bacilli > Brevibacillus)
Derived from the reference map by orthology, which does not show that the pathway is active here.
Only part of this genome's gene assignments is listed here.
Class: Metabolism > Metabolism of terpenoids and polyketides

[C5 isoprenoid biosynthesis, non-mevalonate pathway (module M00096, complete in this genome)]
1) D-Glyceraldehyde 3-phosphate + Pyruvate <=> 1-Deoxy-D-xylulose 5-phosphate. Reaction R05636.
2) 1-Deoxy-D-xylulose 5-phosphate => 2-C-Methyl-D-erythritol 4-phosphate. Reaction R05688.
3) 2-C-Methyl-D-erythritol 4-phosphate => 4-(Cytidine 5'-diphospho)-2-C-methyl-D-erythritol. Reaction R05633.
4) 4-(Cytidine 5'-diphospho)-2-C-methyl-D-erythritol => 2-Phospho-4-(cytidine 5'-diphospho)-2-C-methyl-D-erythritol. 4-(Cytidine 5'-diphospho)-2-C-methyl-D-erythritol + ATP <=> 2-Phospho-4-(cytidine 5'-diphospho)-2-C-methyl-D-erythritol + ADP (R05634, EC 2.7.1.148). Catalysed by 4-diphosphocytidyl-2-C-methyl-D-erythritol kinase: ispE (AAFJ72_00545).
5) 2-Phospho-4-(cytidine 5'-diphospho)-2-C-methyl-D-erythritol => 2-C-Methyl-D-erythritol 2,4-cyclodiphosphate. 2-Phospho-4-(cytidine 5'-diphospho)-2-C-methyl-D-erythritol <=> 2-C-Methyl-D-erythritol 2,4-cyclodiphosphate + CMP (R05637, EC 4.6.1.12). Catalysed by 2-C-methyl-D-erythritol 2,4-cyclodiphosphate synthase: ispF (AAFJ72_01185).
6) 2-C-Methyl-D-erythritol 2,4-cyclodiphosphate => 1-Hydroxy-2-methyl-2-butenyl 4-diphosphate. 2-C-Methyl-D-erythritol 2,4-cyclodiphosphate + 2 Reduced ferredoxin <=> 1-Hydroxy-2-methyl-2-butenyl 4-diphosphate + H2O + 2 Oxidized ferredoxin (R08689, EC 1.17.7.1). Catalysed by (E)-4-hydroxy-3-methylbut-2-enyl-diphosphate synthase: ispG (AAFJ72_12650). Alternatively: 1-Hydroxy-2-methyl-2-butenyl 4-diphosphate + H2O + Oxidized flavodoxin <=> 2-C-Methyl-D-erythritol 2,4-cyclodiphosphate + Reduced flavodoxin (R10859, EC 1.17.7.3). Catalysed by (E)-4-hydroxy-3-methylbut-2-enyl-diphosphate synthase: ispG.
7) 1-Hydroxy-2-methyl-2-butenyl 4-diphosphate => Isopentenyl diphosphate. Reaction R05884.
8) Isopentenyl diphosphate <=> Dimethylallyl diphosphate (R01123, EC 5.3.3.2). Catalysed by isopentenyl-diphosphate Delta-isomerase: fni (AAFJ72_09955).

[Further reactions]
* Acetyl-CoA <=> Acetoacetyl-CoA. 2 Acetyl-CoA <=> CoA + Acetoacetyl-CoA (R00238, EC 2.3.1.9). Catalysed by acetyl-CoA C-acetyltransferase: AAFJ72_20095.

[Modules complete in this genome]
* C5 isoprenoid biosynthesis, non-mevalonate pathway (M00096)
